# Sulfur metabolism - Helicobacter suis
KEGG pathway hsh00920
Organism: Helicobacter suis (Prokaryotes > Bacteria > Campylobacterota > Helicobacter)
Projected from a reference pathway through KEGG orthologs, so not all of it need apply to this organism.
Class: Metabolism > Energy metabolism

Cysteine biosynthesis, serine => cysteine (module M00021, complete in this genome):
(1) L-Serine => O-Acetyl-L-serine. L-Serine + Acetyl-CoA <=> O-Acetyl-L-serine + CoA (R00586, EC 2.3.1.30). Catalysed by serine O-acetyltransferase: cysE (NHP194022_13950).
(2) O-Acetyl-L-serine + Hydrogen sulfide => L-Cysteine. O-Acetyl-L-serine + Hydrogen sulfide <=> L-Cysteine + Acetate (R00897, EC 2.5.1.47). Catalysed by cysteine synthase: cysK_1 (NHP194022_07890), cysK_2 (NHP194022_13940).

Modules complete in this genome:
Cysteine biosynthesis, serine => cysteine (M00021)
